Pathway: Folate biosynthesis - Proteus appendicitidis
KEGG pathway papp00790
Organism: Proteus appendicitidis (Prokaryotes > Bacteria > Enterobacteria > Proteus)
Projected from a reference pathway through KEGG orthologs, so not all of it need apply to this organism.
Only part of this genome's gene assignments is listed here.
Class: Metabolism > Metabolism of cofactors and vitamins

Tetrahydrofolate biosynthesis, GTP => THF (module M00126, complete in this genome):
(1) GTP => Formamidopyrimidine nucleoside triphosphate. GTP + H2O <=> Formamidopyrimidine nucleoside triphosphate (R00428, EC 3.5.4.16). Catalysed by GTP cyclohydrolase IA: folE (QQS39_05920).
(2) Formamidopyrimidine nucleoside triphosphate => 2,5-Diaminopyrimidine nucleoside triphosphate. Formamidopyrimidine nucleoside triphosphate + H2O <=> 2,5-Diaminopyrimidine nucleoside triphosphate + Formate (R05046, EC 3.5.4.16). Catalysed by GTP cyclohydrolase IA: folE.
(3) 2,5-Diaminopyrimidine nucleoside triphosphate <=> 2,5-Diamino-6-(5'-triphosphoryl-3',4'-trihydroxy-2'-oxopentyl)-amino-4-oxopyrimidine (R05048, EC 3.5.4.16). Catalysed by GTP cyclohydrolase IA: folE.
(4) 2,5-Diamino-6-(5'-triphosphoryl-3',4'-trihydroxy-2'-oxopentyl)-amino-4-oxopyrimidine => 7,8-Dihydroneopterin 3'-triphosphate. 7,8-Dihydroneopterin 3'-triphosphate + H2O <=> 2,5-Diamino-6-(5'-triphosphoryl-3',4'-trihydroxy-2'-oxopentyl)-amino-4-oxopyrimidine (R04639, EC 3.5.4.16). Catalysed by GTP cyclohydrolase IA: folE.
(5) 7,8-Dihydroneopterin 3'-triphosphate => Dihydroneopterin phosphate. 7,8-Dihydroneopterin 3'-triphosphate + H2O <=> Dihydroneopterin phosphate + Diphosphate (R04638, EC 3.6.1.67). Catalysed by dihydroneopterin triphosphate diphosphatase: nudB (QQS39_10095).
(6) Dihydroneopterin phosphate => 7,8-Dihydroneopterin. Reaction R04621.
- Alternative to steps 5-6: 7,8-Dihydroneopterin 3'-triphosphate => 7,8-Dihydroneopterin. 7,8-Dihydroneopterin 3'-triphosphate + 3 H2O <=> 7,8-Dihydroneopterin + 3 Orthophosphate (R04620, EC 3.1.3.1). Catalysed by alkaline phosphatase: phoA (QQS39_15985).
(7) 7,8-Dihydroneopterin => 6-(Hydroxymethyl)-7,8-dihydropterin. 7,8-Dihydroneopterin <=> Glycolaldehyde + 6-(Hydroxymethyl)-7,8-dihydropterin (R03504, EC 4.1.2.25). Catalysed by 7,8-dihydroneopterin aldolase/epimerase/oxygenase: folB (QQS39_15505).
(8) 6-(Hydroxymethyl)-7,8-dihydropterin => 6-Hydroxymethyl-7,8-dihydropterin diphosphate. ATP + 6-(Hydroxymethyl)-7,8-dihydropterin <=> AMP + 6-Hydroxymethyl-7,8-dihydropterin diphosphate (R03503, EC 2.7.6.3). Catalysed by 2-amino-4-hydroxy-6-hydroxymethyldihydropteridine diphosphokinase: folK (QQS39_04180).
(9) From the product of step 7: 6-(Hydroxymethyl)-7,8-dihydropterin => Dihydropteroate. 6-(Hydroxymethyl)-7,8-dihydropterin + 4-Aminobenzoate <=> Dihydropteroate + H2O (R03066, EC 2.5.1.15). Catalysed by dihydropteroate synthase: folP (QQS39_01655).
(10) From the product of step 8: 6-Hydroxymethyl-7,8-dihydropterin diphosphate => Dihydropteroate. 6-Hydroxymethyl-7,8-dihydropterin diphosphate + 4-Aminobenzoate <=> Diphosphate + Dihydropteroate (R03067, EC 2.5.1.15). Catalysed by dihydropteroate synthase: folP.
(11) Dihydropteroate => Dihydrofolate. ATP + Dihydropteroate + L-Glutamate <=> ADP + Orthophosphate + Dihydrofolate (R02237, EC 6.3.2.12, 6.3.2.17). Catalysed by dihydrofolate synthase / folylpolyglutamate synthase: folC (QQS39_12610).
(12) Dihydrofolate <=> Tetrahydrofolate. Tetrahydrofolate + NAD+ <=> Dihydrofolate + NADH + H+ (R00936, EC 1.5.1.3). Catalysed by dihydrofolate reductase: folA (QQS39_15365). Alternatively: Tetrahydrofolate + NADP+ <=> Dihydrofolate + NADPH + H+ (R00939, EC 1.5.1.3). Catalysed by dihydrofolate reductase: folA.

PreQ1 biosynthesis, GTP => 7-Aminomethyl-7-deazaguanine (module M00988, complete in this genome):
(1) GTP => Formamidopyrimidine nucleoside triphosphate. Reaction R00428 (folE), as in step 1 of module M00126.
(2) Formamidopyrimidine nucleoside triphosphate => 2,5-Diaminopyrimidine nucleoside triphosphate. Reaction R05046 (folE), as in step 2 of module M00126.
(3) 2,5-Diaminopyrimidine nucleoside triphosphate => 2,5-Diamino-6-(5'-triphosphoryl-3',4'-trihydroxy-2'-oxopentyl)-amino-4-oxopyrimidine. Reaction R05048 (folE), as in step 3 of module M00126.
(4) 2,5-Diamino-6-(5'-triphosphoryl-3',4'-trihydroxy-2'-oxopentyl)-amino-4-oxopyrimidine => 7,8-Dihydroneopterin 3'-triphosphate. Reaction R04639 (folE), as in step 4 of module M00126.
(5) 7,8-Dihydroneopterin 3'-triphosphate => 6-Carboxy-5,6,7,8-tetrahydropterin. 7,8-Dihydroneopterin 3'-triphosphate + H2O <=> 6-Carboxy-5,6,7,8-tetrahydropterin + Acetaldehyde + Triphosphate (R09959, EC 4.1.2.50). Catalysed by 6-pyruvoyltetrahydropterin/6-carboxytetrahydropterin synthase: queD (QQS39_14915).
(6) 6-Carboxy-5,6,7,8-tetrahydropterin => 7-Carboxy-7-carbaguanine. 6-Carboxy-5,6,7,8-tetrahydropterin <=> 7-Carboxy-7-carbaguanine + Ammonia (R10002, EC 4.3.99.3). Catalysed by 7-carboxy-7-deazaguanine synthase: queE (QQS39_14920).
(7) 7-Carboxy-7-carbaguanine => 7-Cyano-7-carbaguanine. 2 ATP + Ammonia + 7-Carboxy-7-carbaguanine <=> 2 AMP + 2 Diphosphate + 7-Cyano-7-carbaguanine (R09978, EC 6.3.4.20). Catalysed by 7-cyano-7-deazaguanine synthase: queC (QQS39_03775).
(8) 7-Cyano-7-carbaguanine => 7-Aminomethyl-7-carbaguanine. 7-Aminomethyl-7-carbaguanine + 2 NADP+ <=> 7-Cyano-7-carbaguanine + 2 NADPH + 2 H+ (R07605, EC 1.7.1.13). Catalysed by 7-cyano-7-deazaguanine reductase: queF (QQS39_15165).

Molybdenum cofactor biosynthesis, GTP => molybdenum cofactor (module M00880, complete in this genome):
(1) GTP => (8S)-3',8-Cyclo-7,8-dihydroguanosine 5'-triphosphate. GTP + S-Adenosyl-L-methionine + Reduced acceptor <=> (8S)-3',8-Cyclo-7,8-dihydroguanosine 5'-triphosphate + 5'-Deoxyadenosine + L-Methionine + Acceptor (R09394, EC 4.1.99.22). Catalysed by GTP 3',8-cyclase: moaA (QQS39_05755).
(2) (8S)-3',8-Cyclo-7,8-dihydroguanosine 5'-triphosphate => Precursor Z. (8S)-3',8-Cyclo-7,8-dihydroguanosine 5'-triphosphate + H2O <=> Precursor Z + Diphosphate (R11372, EC 4.6.1.17). Catalysed by cyclic pyranopterin monophosphate synthase: moaC (QQS39_05760).
(3) Precursor Z => Molybdopterin. Precursor Z + 2 Thiocarboxy-[sulfur-carrier protein] <=> Molybdopterin + 2 Sulfur-carrier protein (R09395, EC 2.8.1.12). Catalysed by molybdopterin synthase catalytic subunit: moaE (QQS39_05770).
(4) Molybdopterin => Adenylated molybdopterin. ATP + Molybdopterin <=> Diphosphate + Adenylated molybdopterin (R09726, EC 2.7.7.75). Catalysed by molybdopterin adenylyltransferase: mog (QQS39_03200).
(5) Adenylated molybdopterin => Molybdoenzyme molybdenum cofactor. Adenylated molybdopterin + Molybdate <=> Molybdoenzyme molybdenum cofactor + AMP + H2O (R09735, EC 2.10.1.1). Catalysed by molybdopterin molybdotransferase: moeA (QQS39_05910).

Further reactions:
- GTP => 2,5-Diamino-6-(5-phospho-D-ribosylamino)pyrimidin-4(3H)-one. GTP + 4 H2O <=> Formate + 2,5-Diamino-6-(5-phospho-D-ribosylamino)pyrimidin-4(3H)-one + 2 Orthophosphate (R00425, EC 3.5.4.25). Catalysed by GTP cyclohydrolase II: ribA (QQS39_08625).
- 7,8-Dihydroneopterin 3'-triphosphate => 6-Pyruvoyltetrahydropterin. 7,8-Dihydroneopterin 3'-triphosphate <=> 6-Pyruvoyltetrahydropterin + Triphosphate (R04286, EC 4.2.3.12). Catalysed by 6-pyruvoyltetrahydropterin/6-carboxytetrahydropterin synthase: queD.
- 7,8-Dihydroneopterin => 7,8-Dihydroxanthopterin. 7,8-Dihydroneopterin + Oxygen <=> 7,8-Dihydroxanthopterin + Formate + Glycolaldehyde (R11037, EC 1.13.11.81). Catalysed by 7,8-dihydroneopterin aldolase/epimerase/oxygenase: folB.
- 7,8-Dihydroneopterin <=> 7,8-Dihydromonapterin (R11073, EC 5.1.99.8). Catalysed by 7,8-dihydroneopterin aldolase/epimerase/oxygenase: folB.
- Dihydrofolate <=> Folate. Dihydrofolate + NAD+ <=> Folate + NADH + H+ (R02235, EC 1.5.1.3). Catalysed by dihydrofolate reductase: folA.
- Folate => Tetrahydrofolate. Tetrahydrofolate + 2 NAD+ <=> Folate + 2 NADH + 2 H+ (R00937, EC 1.5.1.3). Catalysed by dihydrofolate reductase: folA.
- Tetrahydrofolate <=> THF-L-glutamate. ATP + Tetrahydrofolate + L-Glutamate <=> ADP + Orthophosphate + THF-L-glutamate (R00942, EC 6.3.2.17). Catalysed by dihydrofolate synthase / folylpolyglutamate synthase: folC.
- Folate => Tetrahydrofolate. Tetrahydrofolate + 2 NADP+ <=> Folate + 2 NADPH + 2 H+ (R00940, EC 1.5.1.3). Catalysed by dihydrofolate reductase: folA.
- Dihydrofolate <=> Folate. Dihydrofolate + NADP+ <=> Folate + NADPH + H+ (R02236, EC 1.5.1.3). Catalysed by dihydrofolate reductase: folA.
- 7,8-Dihydrobiopterin => Tetrahydrobiopterin. Tetrahydrobiopterin + NADP+ <=> 7,8-Dihydrobiopterin + NADPH + H+ (R11765, EC 1.5.1.3). Catalysed by dihydrofolate reductase: folA.
- Molybdoenzyme molybdenum cofactor => Guanylyl molybdenum cofactor. Molybdoenzyme molybdenum cofactor + GTP <=> Guanylyl molybdenum cofactor + Diphosphate (R11581, EC 2.7.7.77). Catalysed by molybdenum cofactor guanylyltransferase: mobA (QQS39_17305).
- Chorismate => 4-Amino-4-deoxychorismate. Chorismate + L-Glutamine <=> 4-Amino-4-deoxychorismate + L-Glutamate (R01716, EC 2.6.1.85). Catalysed by para-aminobenzoate synthetase component I: pabB (QQS39_11325).
- 4-Amino-4-deoxychorismate => 4-Aminobenzoate. 4-Amino-4-deoxychorismate <=> 4-Aminobenzoate + Pyruvate (R05553, EC 4.1.3.38). Catalysed by 4-amino-4-deoxychorismate lyase: pabC (QQS39_06980).
- THF-polyglutamate <=> THF-polyglutamate. ATP + THF-polyglutamate(n) + L-Glutamate <=> ADP + Orthophosphate + THF-polyglutamate(n+1) (R04241, EC 6.3.2.17). Catalysed by dihydrofolate synthase / folylpolyglutamate synthase: folC.

Modules complete in this genome:
- Tetrahydrofolate biosynthesis, GTP => THF (M00126)
- Molybdenum cofactor biosynthesis, GTP => molybdenum cofactor (M00880)
- PreQ1 biosynthesis, GTP => 7-Aminomethyl-7-deazaguanine (M00988)
